Pathway: DNA replication - Cyanobium gracile
KEGG pathway cgc03030
Organism: Cyanobium gracile (Prokaryotes > Bacteria > Cyanobacteriota > Cyanobium)
Projected from a reference pathway through KEGG orthologs, so not all of it need apply to this organism.
Class: Genetic Information Processing > Replication and repair

[Genes]
Cyagr_0422: DNA polymerase III epsilon subunit-like 3'-5' exonuclease [K02342; EC 2.7.7.7]
Cyagr_1089: DNA polymerase III epsilon subunit-like 3'-5' exonuclease [K02342; EC 2.7.7.7]
Cyagr_0442: DNA-directed DNA polymerase III PolC [K02337; EC 2.7.7.7]
Cyagr_2297: DNA polymerase III, subunit gamma/tau [K02343; EC 2.7.7.7]
Cyagr_2920: hypothetical protein [K02341; EC 2.7.7.7]
Cyagr_2279: DNA polymerase III, delta subunit [K02340; EC 2.7.7.7]
Cyagr_2391: DNA polymerase III, beta subunit [K02338; EC 2.7.7.7]
Cyagr_2707: replicative DNA helicase [K02314; EC 5.6.2.3]
Cyagr_0449: DNA primase, catalytic core [K02316; EC 2.7.7.101]
Cyagr_2224: single stranded DNA-binding protein [K03111]
Cyagr_2759: ribonuclease HI [K03469; EC 3.1.26.4]
Cyagr_1871: ribonuclease HII [K03470; EC 3.1.26.4]
Cyagr_1119: DNA polymerase I [K02335; EC 2.7.7.7]
Cyagr_2694: DNA ligase, NAD-dependent [K01972; EC 6.5.1.2]
